Biosynthesis of various plant secondary metabolites - Rhizobium indigoferae
KEGG pathway rif00999
Organism: Rhizobium indigoferae (Prokaryotes > Bacteria > Alphaproteobacteria > Rhizobium)
Projected from a reference pathway through KEGG orthologs, so not all of it need apply to this organism.
Only part of this genome's gene assignments is listed here.
Class: Metabolism > Biosynthesis of other secondary metabolites

Reactions
L-Methionine => S-Adenosyl-L-methionine. Orthophosphate + Diphosphate + S-Adenosyl-L-methionine <=> ATP + L-Methionine + H2O (R00177, EC 2.5.1.6). Catalysed by S-adenosylmethionine synthetase: metK (U5G49_000015).
cis-beta-D-Glucosyl-2-hydroxycinnamate => cis-2-Hydroxycinnamate. cis-beta-D-Glucosyl-2-hydroxycinnamate + H2O <=> cis-2-Hydroxycinnamate + D-Glucose (R04998, EC 3.2.1.21). Catalysed by beta-glucosidase: U5G49_006159; beta-glucosidase: U5G49_003788.
3-Dehydroshikimate => 3,5-Dehydroshikimate. 3-Dehydroshikimate + NADP+ <=> 3,5-Dehydroshikimate + NADPH + H+ (R12885, EC 1.1.1.25). Catalysed by shikimate dehydrogenase: U5G49_004386.
